Organism: Pan troglodytes

Receptors in cell-cell communication lists:
1. DCC: listed by ConnectomeDB2025; inferred from the human pair; PMID 10366627
2. NEO1: listed by ConnectomeDB2025; inferred from the human pair; PMID 10366627, 15520228
3. UNC5A: listed by ConnectomeDB2025; inferred from the human pair; PMID 10366627
4. UNC5B: listed by ConnectomeDB2025; inferred from the human pair; PMID 10366627
5. UNC5C: listed by ConnectomeDB2025; inferred from the human pair; PMID 10366627

Ligand: NTN3